1-deoxy-D-xylulose 5-phosphate biosynthesis in Syntrophothermus lipocalidus DSM 12680

Class: Metabolic intermediate biosynthesis. Proteins placed by automatic annotation (unreviewed entries).

Sub-pathway: 1-deoxy-D-xylulose 5-phosphate from D-glyceraldehyde 3-phosphate and pyruvate
Step 1 of 1: 1-deoxy-D-xylulose-5-phosphate synthase (EC 2.2.1.7). Genes: dxs (Slip_0434, D7CKI3)
  D-glyceraldehyde 3-phosphate + pyruvate + H(+) = 1-deoxy-D-xylulose 5-phosphate + CO2 [RHEA:12605]
